Organism: Spirodela polyrhiza
Source: MapMan bin assignment (MapMan store resource 545)

Genes assigned to this bin (1):
- spipo5g0068700

MapMan bin: Protein homeostasis > ubiquitin-proteasome system > 26S proteasome > 19S regulatory particle > lid subcomplex > regulatory component RPN9
Identifier: 19.2.5.2.2.6
Parent bin: Protein homeostasis > ubiquitin-proteasome system > 26S proteasome > 19S regulatory particle > lid subcomplex
